One subsystem of EMBL GEMs Ilumatobacter coccineus YM16 304, a genome-scale metabolic model of Ilumatobacter coccineus YM16 304: 7 reactions and 6 genes.
The model file names no subsystems; reactions are grouped by the subsystem or pathway that their identifiers have in BiGG, VMH, KEGG or MetaCyc, so a group may be only a fragment of its pathway.

- NAD+ + Benzyl alcohol ⇌ H+ + NADH + Benzaldehyde in the cytosol. Benzyl alcohol dehydrogenase (EC 1.1.1.90), encoded by WP_015440085.1 or WP_015442711.1.
- H2O + NAD+ + Benzaldehyde → 2 H+ + NADH + Benzoate in the cytosol. Benzaldehyde dehydrogenase (EC 1.2.1.29), no gene assigned.
- FADH2 + E-Phenylitaconyl-CoA → FAD + Benzylsuccinyl-CoA in the cytosol. Benzylsuccinyl-CoA dehydrogenase, encoded by WP_041297889.1.
- Succinyl-CoA + Benzylsuccinate ⇌ Succinate + Benzylsuccinyl-CoA in the cytosol. Benzylsuccinate CoA-transferase (EC 2.8.3.15), encoded by WP_015441743.1 and WP_015443529.1.
- Fumarate + Toluene ⇌ Benzylsuccinate in the cytosol. Benzylsuccinate synthase (EC 4.1.99.11), no gene assigned.
- H2O + E-Phenylitaconyl-CoA ⇌ (Hydroxymethylphenyl)succinyl-CoA in the cytosol. Phenylitaconyl-CoA hydratase (EC 4.2.1.-), encoded by WP_015442152.1.
- NAD+ + (Hydroxymethylphenyl)succinyl-CoA ⇌ H+ + NADH + O-Succinylbenzoyl-CoA in the cytosol. 2-[hydroxy(phenyl)methyl]-succinyl-CoA dehydrogenase, no gene assigned.

Genes: WP_015440085.1, WP_015442711.1, WP_041297889.1, WP_015441743.1, WP_015443529.1, WP_015442152.1

Subsystem: Aromatic Compound degradation